A KEGG organism pathway
Organism: Pseudomonas taiwanensis (Prokaryotes > Bacteria > other Gammaproteobacteria > Pseudomonas)
Projected from a reference pathway through KEGG orthologs, so not all of it need apply to this organism.

## Reaction sequence 1 (genes listed for only part of it)
1) Sulfur-carrier protein => Adenylyl-[sulfur-carrier protein]. Reaction R07459. No gene is listed for this step.
2) Adenylyl-[sulfur-carrier protein] => Thiocarboxy-[sulfur-carrier protein]. [Enzyme]-S-sulfanylcysteine + Adenylyl-[sulfur-carrier protein] + Reduced acceptor <=> AMP + Thiocarboxy-[sulfur-carrier protein] + [Enzyme]-cysteine + Acceptor (R07461, EC 2.8.1.4). Catalysed by tRNA uracil 4-sulfurtransferase: thiI (ICN73_08500).
3) New starting compound: Glycine => Iminoglycine. Glycine + Oxygen <=> Iminoglycine + Hydrogen peroxide (R07463, EC 1.4.3.19). Catalysed by glycine oxidase: thiO (ICN73_03380).
4) 1-Deoxy-D-xylulose 5-phosphate + Iminoglycine + Thiocarboxy-[sulfur-carrier protein] => 2-[(2R,5Z)-2-Carboxy-4-methylthiazol-5(2H)-ylidene]ethyl phosphate. 1-Deoxy-D-xylulose 5-phosphate + Iminoglycine + Thiocarboxy-[sulfur-carrier protein] <=> 2-[(2R,5Z)-2-Carboxy-4-methylthiazol-5(2H)-ylidene]ethyl phosphate + Sulfur-carrier protein + 2 H2O (R10247, EC 2.8.1.10). Catalysed by thiazole synthase: ICN73_08140.
5) 2-[(2R,5Z)-2-Carboxy-4-methylthiazol-5(2H)-ylidene]ethyl phosphate => 2-(2-Carboxy-4-methylthiazol-5-yl)ethyl phosphate. Reaction R09977. No gene is listed for this step.
6) New starting compound: Aminoimidazole ribotide => 4-Amino-2-methyl-5-(phosphooxymethyl)pyrimidine. Aminoimidazole ribotide + S-Adenosyl-L-methionine <=> 4-Amino-2-methyl-5-(phosphooxymethyl)pyrimidine + 5'-Deoxyadenosine + L-Methionine + Formate + CO (R03472, EC 4.1.99.17). Catalysed by phosphomethylpyrimidine synthase: thiC (ICN73_09105).
7) 4-Amino-2-methyl-5-(phosphooxymethyl)pyrimidine => 4-Amino-5-hydroxymethyl-2-methylpyrimidine diphosphate. ATP + 4-Amino-2-methyl-5-(phosphooxymethyl)pyrimidine <=> ADP + 4-Amino-5-hydroxymethyl-2-methylpyrimidine diphosphate (R04509, EC 2.7.4.7). Catalysed by hydroxymethylpyrimidine/phosphomethylpyrimidine kinase: ICN73_09800.
8) 4-Amino-5-hydroxymethyl-2-methylpyrimidine diphosphate + 2-(2-Carboxy-4-methylthiazol-5-yl)ethyl phosphate => Thiamin monophosphate. 4-Amino-5-hydroxymethyl-2-methylpyrimidine diphosphate + 2-(2-Carboxy-4-methylthiazol-5-yl)ethyl phosphate <=> Thiamin monophosphate + Diphosphate + CO2 (R10712, EC 2.5.1.3). Catalysed by thiamine-phosphate pyrophosphorylase: ICN73_09795.
9) Thiamin monophosphate => Thiamin diphosphate. ATP + Thiamin monophosphate <=> ADP + Thiamin diphosphate (R00617, EC 2.7.4.16). Catalysed by thiamine-monophosphate kinase: thiL (ICN73_03880).

## Reaction sequence 2 (genes listed for only part of it)
1) 5-(2-Hydroxyethyl)-4-methylthiazole => 4-Methyl-5-(2-phosphooxyethyl)thiazole. Reaction R04448. No gene is listed for this step.
2) New starting compound: 4-Amino-5-hydroxymethyl-2-methylpyrimidine => 4-Amino-2-methyl-5-(phosphooxymethyl)pyrimidine. ATP + 4-Amino-5-hydroxymethyl-2-methylpyrimidine <=> ADP + 4-Amino-2-methyl-5-(phosphooxymethyl)pyrimidine (R03471, EC 2.7.1.49). Catalysed by hydroxymethylpyrimidine/phosphomethylpyrimidine kinase: ICN73_09800.
3) 4-Amino-2-methyl-5-(phosphooxymethyl)pyrimidine => 4-Amino-5-hydroxymethyl-2-methylpyrimidine diphosphate. Reaction R04509 (ICN73_09800), as in step 7 of reaction sequence 1.
4) 4-Amino-5-hydroxymethyl-2-methylpyrimidine diphosphate + 4-Methyl-5-(2-phosphooxyethyl)thiazole => Thiamin monophosphate. 4-Amino-5-hydroxymethyl-2-methylpyrimidine diphosphate + 4-Methyl-5-(2-phosphooxyethyl)thiazole <=> Diphosphate + Thiamin monophosphate (R03223, EC 2.5.1.3). Catalysed by thiamine-phosphate pyrophosphorylase: ICN73_09795.

## Further reactions
* Thiamin monophosphate => Thiamine. Thiamin monophosphate + H2O <=> Thiamine + Orthophosphate (R02135, EC 3.1.3.100). Catalysed by ribosome biogenesis GTPase / thiamine phosphate phosphatase: rsgA (ICN73_09195).
* Thiamin diphosphate => Thiamin monophosphate. Thiamin diphosphate + H2O <=> Thiamin monophosphate + Orthophosphate (R00615, EC 3.6.1.-). Catalysed by ribosome biogenesis GTPase / thiamine phosphate phosphatase: rsgA.
* Thiamin diphosphate => Thiamin triphosphate. Thiamin diphosphate + ADP <=> Thiamin triphosphate + AMP (R11319, EC 2.7.4.3). Catalysed by adenylate kinase: adk (ICN73_12045).
* Thiamine => 4-Amino-5-hydroxymethyl-2-methylpyrimidine + 5-(2-Hydroxyethyl)-4-methylthiazole. Thiamine + H2O <=> 4-Amino-5-hydroxymethyl-2-methylpyrimidine + 5-(2-Hydroxyethyl)-4-methylthiazole + H+ (R02133, EC 3.5.99.2). Catalysed by thiaminase (transcriptional activator TenA): tenA (ICN73_19710).
* 4-Amino-5-aminomethyl-2-methylpyrimidine => 4-Amino-5-hydroxymethyl-2-methylpyrimidine. 4-Amino-5-aminomethyl-2-methylpyrimidine + H2O <=> 4-Amino-5-hydroxymethyl-2-methylpyrimidine + Ammonia (R09993, EC 3.5.99.2). Catalysed by thiaminase (transcriptional activator TenA): tenA.
* D-Glyceraldehyde 3-phosphate + Pyruvate => 1-Deoxy-D-xylulose 5-phosphate. Pyruvate + D-Glyceraldehyde 3-phosphate <=> 1-Deoxy-D-xylulose 5-phosphate + CO2 (R05636, EC 2.2.1.7). Catalysed by 1-deoxy-D-xylulose-5-phosphate synthase: dxs (ICN73_03845).
* [Enzyme]-cysteine + L-Cysteine => [Enzyme]-S-sulfanylcysteine. [Enzyme]-cysteine + L-Cysteine <=> [Enzyme]-S-sulfanylcysteine + L-Alanine (R07460, EC 2.8.1.7). Catalysed by cysteine desulfurase: ICN73_02190, ICN73_16250, ICN73_25150.

The pathway described above: Thiamine metabolism - Pseudomonas taiwanensis
KEGG pathway ptai00730
Class: Metabolism > Metabolism of cofactors and vitamins
